XP+343061
Organism: Rattus norvegicus (translated from human by orthology)
Evidence: text mining, prediction, high-throughput screens or automatic expansion of pathway diagrams; not curated as such by hand
Identifier: XP_343061

Text-mined or predicted regulation:
Phosphorylation at Ser357 by Egf [BEL-Large-Corpus; PMID 17081983]